Lysine metabolism in Zimmermannella alba NBRC 15616
Subsystem of EMBL GEMs Zimmermannella alba NBRC 15616, a genome-scale metabolic model of Zimmermannella alba NBRC 15616. It holds 6 reactions and 5 genes.
The model file names no subsystems; reactions are grouped by the subsystem or pathway that their identifiers have in BiGG, VMH, KEGG or MetaCyc, so a group may be only a fragment of its pathway.

1. Lysine oxygenase (LYSMO), EC 1.13.12.2
   L-Lysine + O2 → CO2 + H+ + H2O + 5-Aminopentanamide  (cytosol)

2. APENTAMAH, EC 3.5.1.30
   H2O + 5-Aminopentanamide → 5-Aminopentanoate + Ammonia  (cytosol)
   Genes: WP_066078350.1

3. 5-aminopentanoate:2-oxoglutarate aminotransferase (APTNAT), EC 2.6.1.48
   2-Oxoglutarate + 5-Aminopentanoate ⇌ L-Glutamate + 5-Oxopentanoate  (cytosol)

4. Glutarate-semialdehyde:NAD+ oxidoreductase (OXPTNDH), EC 1.2.1.20
   H2O + NAD+ + 5-Oxopentanoate → 2 H+ + NADH + Glutarate  (cytosol)
   Genes: WP_066080031.1 or WP_066080643.1 or WP_066081718.1

5. Glutaryl-CoA synthetase (GLCOAS), EC 6.2.1.6
   ATP + CoA + Glutarate → ADP + Phosphate + Glutaryl-CoA  (cytosol)

6. Glutaryl-CoA dehydrogenase (citosol) (GLUTCOADHc), EC 1.3.99.7
   FAD + H+ + Glutaryl-CoA → Crotonoyl-CoA + CO2 + FADH2  (cytosol)
   Genes: WP_083523066.1